Molybdopterin biosynthesis in Laribacter hongkongensis HLHK9

Class: Cofactor biosynthesis. Proteins placed by automatic annotation (unreviewed entries).

Member: molybdopterin synthase (EC 2.8.1.12). Genes: LHK_00040 (C1D9S3)
  2 [molybdopterin-synthase sulfur-carrier protein]-C-terminal-Gly-aminoethanethioate + cyclic pyranopterin phosphate + H2O = molybdopterin + 2 [molybdopterin-synthase sulfur-carrier protein]-C-terminal Gly-Gly + 2 H(+) [RHEA:26333]
Member: molybdopterin adenylyltransferase (EC 2.7.7.75). Genes: mogA (LHK_01450, C1D7J9)
  molybdopterin + ATP + H(+) = adenylyl-molybdopterin + diphosphate [RHEA:31331]
Member: molybdopterin molybdotransferase (EC 2.10.1.1). Genes: moeA (LHK_02297, C1DAG6)
  adenylyl-molybdopterin + molybdate = Mo-molybdopterin + AMP + H(+) [RHEA:35047]
Member: GTP 3',8-cyclase (EC 4.1.99.22). Genes: moaA (LHK_01213, C1D6U7), moaA (LHK_00514, C1DC90)
  GTP + AH2 + S-adenosyl-L-methionine = (8S)-3',8-cyclo-7,8-dihydroguanosine 5'-triphosphate + 5'-deoxyadenosine + L-methionine + A + H(+) [RHEA:49576]
Member: cyclic pyranopterin monophosphate synthase (EC 4.6.1.17). Genes: moaC (LHK_03047, C1D5K8)
  (8S)-3',8-cyclo-7,8-dihydroguanosine 5'-triphosphate = cyclic pyranopterin phosphate + diphosphate [RHEA:49580]
Other members. Genes: LHK_00041 (C1D9S4)
